methylsalicylate degradation

Organism: Sphagnum fallax
Source: SfallaxCyc enzyme list, placed on PMN pathways by enzyme name (computationally predicted pathway/genome database)

Identifier: PWY18C3-24
Pathway class: Metabolic Clusters; Phenylpropanoid Derivative Degradation
Linked pathways: methylsalicylate -> methylsalicylate biosynthesis
Expected taxonomic range: Magnoliopsida
Expected taxonomic range: Magnoliopsida
References: PMID 2088175, 11459065, 7858199, 17746925, 9489012, 12297650, 18631626, 8758979, 8624439, 17108957, 15337097, 17834449, 12837250, 22785561, 22699612, 19820324, 21535470, 25584724, 27303403, 20687805, 19131332, 17916738, 14673096, 12223676, 15668381, 20621100

Summary (from the reference record of this pathway):
The conversion of methylsalicylate to salicylate is part of the systemic acquired resistance (SAR) in plants. Plant defense is based on the interaction between pathogen and host on the molecular level, often referred to as gene-for-gene interaction [PMID 2088175] which elicits a response such as ion flux changes, increased production of reactive oxygen species (ROS) or the release/production of salicylate, nitric oxide and increased expression of pathogen related (PR) genes [PMID 11459065]. The hydroxybenzoate salicylate has been recognized as a stress hormone that functions as a signal in the SAR pathway in plants [PMID 7858199]. It has been proposed to be involved in the activation of plant defensive actions at both the infection as well as distal, uninfected sites, hence acting systemically. Plants attacked by pathogens often accumulate high amounts of salicylate [PMID 17746925]. Salicylate can be metabolized in plants in various ways and may occur as a methylated [PMID 9489012] (see methylsalicylate biosynthesis) or glucose conjugated compound [PMID 12297650] (compare also with phenylpropanoid volatiles glycoconjugation (tomato)). The expression of pathogen related (PR) genes in tobacco when infected with the tobacco mosaic virus (TMV) is similar to PR gene expressions after treatment with exogenous salicylate [PMID 18631626]. At the same time levels of methylsalicylate rise up in response to pathogen invasion. Aside from pathogen infections systemic acquired resistance (SAR) has been reported to be induced by a number of chemicals such as the above mentioned salicylate but also the synthetic compound acibenzolar-S-methyl [PMID 8758979] and at least for local resistance 2,2,2,2'-tetra-fluoroacetophenone [PMID 20687805, 19131332]. The former is widely used in agriculture because of its low toxicological impact on plants compared to commercially used pesticides [PMID 8624439]. The plant immune system is fine-tuned to attacks of pathogens and may respond directly or indirectly in various ways, for instance in form of a hypersensitive response (HR) [PMID 17108957]. There are still many open questions regarding the SAR immune response in plants but a clearer picture of the process has been obtained over the last years (reviewed in [PMID 7858199]). Although salicylate has been reported to be involved in many developmental processes in plants including thermogenesis [PMID 17834449] and stresses of biotic or abiotic nature the main focus of research was upon its role in plant immune responses and respective signaling pathways. The mechanism through which salicylate operates in the SAR immune response appears to be via methylsalicylate, which functions as a mobile signal in the phloem [PMID 17916738] and is re-converted to salicylate at the target issues by the action of the methylsalicylate esterase. The released salicylate then initiates the SAR response and induces the expression of NPR genes [PMID 15337097]. The latter, particularly NPR1 might be induced via redox changes [PMID 12837250] and has also been shown to interact with other NPR genes [PMID 22785561, 22699612]. However, not all immune responses in plants are upregulated in the same way. Some defense related pathways are responsive to salicylate but independent of NPR1 [PMID 19820324, 21535470]. Consequently, salicylate may not act as an receptor in the traditional sense but through many targets in various developmental processes related to biochemistry, physiology and pathology in plants and animals ([PMID 14673096, 25584724] and summarized in [PMID 27303403]). The purified methylsalicylate esterase from Nicotiana tabacum (SABP2) [PMID 12223676] was studied with respect to local and systemic resistance against the tobacco mosaic virus (TMV) [PMID 14673096]. Biochemical and structural research of the protein revealed the high affinity towards salicylate which allows the regulation of the enzyme at distal, unaffected tissues. The catalytic triad characteristic for the α/β hydrolase superfamily (Ser-81, His-238, and Asp-210) was present in SABP2 with Ser-81 being determined as essential for esterase activity [PMID 15668381]. The SABP2 encoded protein was shown to also catalyze the conversion of acibenzolar-S-methyl to acibenzolar. Interestingly, SABP2 silenced plants treated with acibenzolar-S-methyl (ASM) were unable to induce the expression of pathogenesis related (PR) genes, especially PR-1 whereas the same plants treated with the esterase product, i.e. acibenzolar elicit a SAR response. This indicates that the SABP2 encoded methylsalicylate esterase does not act as receptor in the SAR immune response but rather as a biochemical mediator in the SAR signaling pathway [PMID 20621100]. In contrast to tobacco which has very low concentrations of salicylate in non-induced tissues, potato (Solanum tuberosum) contains naturally rather high amounts of salicylate. Nevertheless, the methylsalicyl esterase (MES1) characterized from potato exhibited not only comparable biochemical properties but also, via its catalyzed reaction to form salicylate from methylsalicylate, elicited corresponding immune responses in this plant. In general, silencing of MES1 in Solanum tuberosum resulted in a different SAR, increased the level of methylsalicylate at induced leaves under concurrent decreased levels of salicylate at distal, untreated tissues and diminished the expression of pathogen-related (PR) genes, e.g. PR-1 [PMID 20687805].

Reactions in order:
1. methylsalicylate + H2O => H+ + salicylate + methanol (EC 3.1.1.1; RXNQT-4366)
   enzyme: methylsalicylate esterase, encoded by Sphfalx11G018700
2. acibenzolar-S-methyl + H2O => acibenzolar + methanol (EC 3.1.1.1; RXN18C3-61)
   no enzyme is linked to this step in the database

Genes (1): Sphfalx11G018700
